Cysteine and methionine metabolism - Thalassobaculum sp. OXR-137
KEGG pathway thar00270
Organism: Thalassobaculum sp. OXR-137 (Prokaryotes > Bacteria > Alphaproteobacteria > Thalassobaculum)
The steps and any description are KEGG's general ones. This genome's genes are matched to them by orthology.
Class: Metabolism > Amino acid metabolism

Cysteine and methionine are sulfur-containing amino acids. Cysteine is synthesized from serine through different pathways in different organism groups. In bacteria and plants, cysteine is converted from serine (via acetylserine) by transfer of hydrogen sulfide. In animals, methionine-derived homocysteine is used as sulfur source and its condensation product with serine (cystathionine) is converted to cysteine. Cysteine is metabolized to pyruvate in multiple routes. Methionine is an essential amino acid, which animals cannot synthesize. In bacteria and plants, methionine is synthesized from aspartate. S-Adenosylmethionine (SAM), synthesized from methionine and ATP, is a methyl group donor in many important transfer reactions including DNA methylation for regulation of gene expression. SAM may also be used to regenerate methionine in the methionine salvage pathway.

[Methionine biosynthesis, aspartate => homoserine => methionine (module M00017, complete in this genome)]
Step 1: L-Aspartate => 4-Phospho-L-aspartate. ATP + L-Aspartate <=> ADP + 4-Phospho-L-aspartate (R00480, EC 2.7.2.4). Catalysed by aspartate kinase: T8K17_09160.
Step 2: 4-Phospho-L-aspartate => L-Aspartate 4-semialdehyde. L-Aspartate 4-semialdehyde + Orthophosphate + NADP+ <=> 4-Phospho-L-aspartate + NADPH + H+ (R02291, EC 1.2.1.11). Catalysed by aspartate-semialdehyde dehydrogenase: T8K17_06010.
Step 3: L-Aspartate 4-semialdehyde <=> L-Homoserine. L-Homoserine + NAD+ <=> L-Aspartate 4-semialdehyde + NADH + H+ (R01773, EC 1.1.1.3). Catalysed by homoserine dehydrogenase: T8K17_16310. Alternatively: L-Homoserine + NADP+ <=> L-Aspartate 4-semialdehyde + NADPH + H+ (R01775, EC 1.1.1.3). Catalysed by homoserine dehydrogenase: T8K17_16310.
Step 4: L-Homoserine <=> O-Succinyl-L-homoserine. Succinyl-CoA + L-Homoserine <=> CoA + O-Succinyl-L-homoserine (R01777, EC 2.3.1.46). Catalysed by homoserine O-acetyltransferase/O-succinyltransferase: T8K17_02960; homoserine O-succinyltransferase/O-acetyltransferase: metA (T8K17_10095).
Step 5: O-Succinyl-L-homoserine => L-Cystathionine. O-Succinyl-L-homoserine + L-Cysteine <=> L-Cystathionine + Succinate (R03260, EC 2.5.1.48). Catalysed by cystathionine gamma-synthase: T8K17_21495.
Step 6: From the product of step 3: L-Homoserine => O-Phospho-L-homoserine. Reaction R01771. No gene is listed for this step.
Step 7: O-Phospho-L-homoserine => L-Cystathionine. Reaction R13363. No gene is listed for this step.
Step 8: L-Cystathionine => L-Homocysteine. L-Cystathionine + H2O <=> L-Homocysteine + Ammonia + Pyruvate (R01286, EC 4.4.1.13). Catalysed by cysteine-S-conjugate beta-lyase: metC (T8K17_07365), metC (T8K17_17725); cysteine-S-conjugate beta-lyase: T8K17_09800.
Step 9: L-Homocysteine => L-Methionine. 5-Methyltetrahydrofolate + L-Homocysteine <=> Tetrahydrofolate + L-Methionine (R00946, EC 2.1.1.13). Catalysed by 5-methyltetrahydrofolate--homocysteine methyltransferase: bmt (T8K17_09455), T8K17_10775, metH (T8K17_10815). Alternatively: 5-Methyltetrahydropteroyltri-L-glutamate + L-Homocysteine <=> Tetrahydropteroyltri-L-glutamate + L-Methionine (R04405, EC 2.1.1.14). Catalysed by 5-methyltetrahydropteroyltriglutamate--homocysteine methyltransferase: T8K17_00755.

[Methionine degradation (module M00035, complete in this genome)]
Step 1: L-Methionine => S-Adenosyl-L-methionine. Orthophosphate + Diphosphate + S-Adenosyl-L-methionine <=> ATP + L-Methionine + H2O (R00177, EC 2.5.1.6). Catalysed by S-adenosylmethionine synthetase: metK (T8K17_03150), metK (T8K17_05495).
Step 2: S-Adenosyl-L-methionine => S-Adenosyl-L-homocysteine. S-Adenosyl-L-methionine + DNA cytosine <=> S-Adenosyl-L-homocysteine + 5-Methylcytosine in DNA (R04858, EC 2.1.1.37). Catalysed by DNA (cytosine-5)-methyltransferase 1: T8K17_05080, T8K17_13740.
Step 3: S-Adenosyl-L-homocysteine => L-Homocysteine. S-Adenosyl-L-homocysteine + H2O <=> Adenosine + L-Homocysteine (R00192, EC 3.13.2.1). Catalysed by adenosylhomocysteinase: ahcY (T8K17_07545).
Step 4: L-Serine + L-Homocysteine => L-Cystathionine. L-Serine + L-Homocysteine <=> L-Cystathionine + H2O (R01290, EC 4.2.1.22). Catalysed by cystathionine beta-synthase: T8K17_09620.

[Cysteine biosynthesis, serine => cysteine (module M00021, complete in this genome)]
Step 1: L-Serine <=> O-Acetyl-L-serine. L-Serine + Acetyl-CoA <=> O-Acetyl-L-serine + CoA (R00586, EC 2.3.1.30). Catalysed by serine O-acetyltransferase: cysE (T8K17_03215).
Step 2: O-Acetyl-L-serine + Hydrogen sulfide => L-Cysteine. O-Acetyl-L-serine + Hydrogen sulfide <=> L-Cysteine + Acetate (R00897, EC 2.5.1.47). Catalysed by cysteine synthase: T8K17_17765.

[Further reactions]
  S-Adenosyl-L-methionine => S-Adenosylmethioninamine. S-Adenosyl-L-methionine + H+ <=> S-Adenosylmethioninamine + CO2 (R00178, EC 4.1.1.50). Catalysed by S-adenosylmethionine decarboxylase: speD (T8K17_09485).
  S-Adenosylmethioninamine => 5'-Methylthioadenosine. S-Adenosylmethioninamine + Putrescine <=> 5'-Methylthioadenosine + Spermidine (R01920, EC 2.5.1.16). Catalysed by spermidine synthase: speE (T8K17_09490).
  5'-Methylthioadenosine => S-Methyl-5-thio-D-ribose 1-phosphate. 5'-Methylthioadenosine + Orthophosphate <=> Adenine + S-Methyl-5-thio-D-ribose 1-phosphate (R01402, EC 2.4.2.28). Catalysed by 5'-methylthioadenosine phosphorylase: T8K17_11485; purine-nucleoside/S-methyl-5'-thioadenosine phosphorylase / adenosine deaminase: pgeF (T8K17_11595).
  S-Methyl-5-thio-D-ribose 1-phosphate <=> S-Methyl-5-thio-D-ribulose 1-phosphate (R04420, EC 5.3.1.23). Catalysed by methylthioribose-1-phosphate isomerase: mtnA (T8K17_14335).
  L-Cystathionine <=> L-Cysteine. L-Cystathionine + H2O <=> L-Cysteine + Ammonia + 2-Oxobutanoate (R01001, EC 4.4.1.1). Catalysed by cystathionine gamma-lyase: T8K17_09625.
  Methanethiol => L-Methionine. O-Acetyl-L-homoserine + Methanethiol <=> L-Methionine + Acetate (R00651, EC 2.5.1.49). Catalysed by O-acetylhomoserine (thiol)-lyase: T8K17_08175, T8K17_09340, T8K17_19255.
  L-Homoserine => O-Acetyl-L-homoserine. Acetyl-CoA + L-Homoserine <=> CoA + O-Acetyl-L-homoserine (R01776, EC 2.3.1.31). Catalysed by homoserine O-acetyltransferase/O-succinyltransferase: T8K17_02960; homoserine O-succinyltransferase/O-acetyltransferase: metA.
  O-Acetyl-L-homoserine => L-Homocysteine. O-Acetyl-L-homoserine + Hydrogen sulfide <=> L-Homocysteine + Acetate (R01287, EC 2.5.1.49). Catalysed by O-acetylhomoserine (thiol)-lyase: T8K17_08175, T8K17_09340, T8K17_19255.
  O-Acetyl-L-homoserine => L-Homocysteine. O-Acetyl-L-homoserine + Thiosulfate + Thioredoxin + H+ <=> L-Homocysteine + Sulfite + Thioredoxin disulfide + Acetate (R02026). Catalysed by cystathionine gamma-synthase: T8K17_21495; O-acetylhomoserine (thiol)-lyase: T8K17_08175, T8K17_09340, T8K17_19255.
  O-Acetyl-L-homoserine => L-Cystathionine. O-Acetyl-L-homoserine + L-Cysteine <=> L-Cystathionine + Acetate (R03217, EC 2.5.1.48). Catalysed by cystathionine gamma-synthase: T8K17_21495.
  O-Succinyl-L-homoserine => 2-Oxobutanoate. O-Succinyl-L-homoserine + H2O <=> 2-Oxobutanoate + Succinate + Ammonia (R00999, EC 2.5.1.48). Catalysed by cystathionine gamma-synthase: T8K17_21495.
  2-Oxobutanoate <=> (S)-2-Aminobutanoate. (S)-2-Aminobutanoate + 2-Oxoglutarate <=> 2-Oxobutanoate + L-Glutamate (R10991, EC 2.6.1.42). Catalysed by branched-chain amino acid aminotransferase: T8K17_10205, T8K17_12945, T8K17_13445, T8K17_17655.
  (S)-2-Aminobutanoate => gamma-L-Glutamyl-L-2-aminobutyrate. ATP + L-Glutamate + (S)-2-Aminobutanoate <=> ADP + Orthophosphate + gamma-L-Glutamyl-L-2-aminobutyrate (R10993, EC 6.3.2.2). Catalysed by glutamate---cysteine ligase: T8K17_03555.
  gamma-L-Glutamyl-L-2-aminobutyrate => Ophthalmate. ATP + gamma-L-Glutamyl-L-2-aminobutyrate + Glycine <=> ADP + Orthophosphate + Ophthalmate (R10994, EC 6.3.2.3). Catalysed by glutathione synthase: gshB (T8K17_05170).
  O-Succinyl-L-homoserine => L-Homocysteine. O-Succinyl-L-homoserine + Hydrogen sulfide <=> L-Homocysteine + Succinate (R01288, EC 2.5.1.48, 2.5.1.-). Catalysed by cystathionine gamma-synthase: T8K17_21495; O-succinylhomoserine sulfhydrylase: metZ (T8K17_07900).
  L-Cysteine <=> Pyruvate. L-Cysteine + H2O <=> Hydrogen sulfide + Pyruvate + Ammonia (R00782, EC 4.4.1.1, 4.4.1.13). Catalysed by cystathionine gamma-lyase: T8K17_09625; cysteine-S-conjugate beta-lyase: metC; cysteine-S-conjugate beta-lyase: T8K17_09800.
  3-Sulfino-L-alanine => 3-Sulfinylpyruvate. 3-Sulfino-L-alanine + 2-Oxoglutarate <=> 3-Sulfinylpyruvate + L-Glutamate (R02619, EC 2.6.1.1). Catalysed by aspartate aminotransferase: T8K17_11640.
  Mercaptopyruvate => Pyruvate. Mercaptopyruvate + Thioredoxin <=> Hydrogen sulfide + Pyruvate + Thioredoxin disulfide (R03105, EC 2.8.1.2). Catalysed by thiosulfate/3-mercaptopyruvate sulfurtransferase: T8K17_02185, sseA (T8K17_17760).
  L-Cysteine <=> Mercaptopyruvate. L-Cysteine + 2-Oxoglutarate <=> Mercaptopyruvate + Glutamate (R00896, EC 2.6.1.1). Catalysed by aspartate aminotransferase: T8K17_11640.
  L-Cysteate <=> 3-Sulfopyruvate. L-Cysteate + 2-Oxoglutarate <=> 3-Sulfopyruvate + L-Glutamate (R02433, EC 2.6.1.1). Catalysed by aspartate aminotransferase: T8K17_11640.
  L-Cysteine <=> D-Cysteine (R00903, EC 5.1.1.10). Catalysed by amino-acid racemase: T8K17_21950.
  L-Cystine => Thiocysteine. L-Cystine + H2O <=> Pyruvate + Ammonia + Thiocysteine (R02408, EC 4.4.1.1, 4.4.1.13). Catalysed by cystathionine gamma-lyase: T8K17_09625; cysteine-S-conjugate beta-lyase: metC; cysteine-S-conjugate beta-lyase: T8K17_09800.
  L-Serine => Dehydroalanine. L-Serine <=> Dehydroalanine + H2O (R00590, EC 4.3.1.17). Catalysed by L-serine dehydratase: T8K17_22000.
  O-Phospho-L-serine <=> 3-Phosphonooxypyruvate. O-Phospho-L-serine + 2-Oxoglutarate <=> 3-Phosphonooxypyruvate + L-Glutamate (R04173, EC 2.6.1.52). Catalysed by phosphoserine aminotransferase: T8K17_25085.
  3-Phosphonooxypyruvate <=> 3-Phospho-D-glycerate. 3-Phospho-D-glycerate + NAD+ <=> 3-Phosphonooxypyruvate + NADH + H+ (R01513, EC 1.1.1.95). Catalysed by D-3-phosphoglycerate dehydrogenase / 2-oxoglutarate reductase: serA (T8K17_25080), serA (T8K17_01025), T8K17_19100.
  O-Phospho-L-serine => L-Cysteine. O-Phospho-L-serine + Hydrogen sulfide <=> L-Cysteine + Orthophosphate (R07274, EC 2.5.1.47). Catalysed by cysteine synthase: T8K17_17765.
  (2R)-3-Sulfolactate <=> 3-Sulfopyruvate. (2R)-3-Sulfolactate + NAD+ <=> 3-Sulfopyruvate + NADH + H+ (R07136, EC 1.1.1.37). Catalysed by malate dehydrogenase: mdh (T8K17_04625).
  (2R)-3-Sulfolactate <=> 3-Sulfopyruvate. (2R)-3-Sulfolactate + NADP+ <=> 3-Sulfopyruvate + NADPH + H+ (R07137, EC 1.1.1.338). Catalysed by (2R)-3-sulfolactate dehydrogenase (NADP+): T8K17_05770.
  (2R)-3-Sulfolactate => HSO3- + Pyruvate. (2R)-3-Sulfolactate <=> Pyruvate + HSO3- (R07633, EC 4.4.1.24). Catalysed by (2R)-sulfolactate sulfo-lyase subunit alpha: T8K17_19800; (2R)-sulfolactate sulfo-lyase subunit beta: T8K17_19795.

[Compounds on the reference map, across all species]
S-Adenosyl-L-methionine; S-Adenosyl-L-homocysteine; Pyruvate; L-Alanine; L-Aspartate; Glutathione; Sulfate; L-Serine; L-Methionine; Sulfite; L-Cysteine; 2-Oxobutanoate; L-Homocysteine; 5'-Methylthioadenosine; 3-Phospho-D-glycerate; L-Homoserine; Hydrogen sulfide; Methanethiol; L-Aspartate 4-semialdehyde; L-Cystine; L-Cysteate; 3-Sulfino-L-alanine; D-Cysteine; Mercaptopyruvate; O-Acetyl-L-serine; O-Phospho-L-serine; O-Acetyl-L-homoserine; O-Succinyl-L-homoserine; S-Adenosylmethioninamine; 4-Methylthio-2-oxobutanoic acid; 1-Aminocyclopropane-1-carboxylate; L-Homocystine; Thiocysteine; Dehydroalanine; L-Cystathionine; (S)-2-Aminobutanoate; L-Methionine S-oxide; 4-Phospho-L-aspartate; 5-Methylthio-D-ribose; N-Formylmethionine; 3-Phosphonooxypyruvate; S-Inosyl-L-homocysteine; S-Ribosyl-L-homocysteine; S-Methyl-5-thio-D-ribose 1-phosphate; S-Methyl-5-thio-D-ribulose 1-phosphate; Nicotianamine; Aminoacyl-L-methionine; S-Glutathionyl-L-cysteine; 3-Sulfinylpyruvate; 3-Sulfopyruvate; 3-Mercaptolactate; S-Sulfo-L-cysteine; Ethylene; 3-(Methylthio)propanoate; Sulfur dioxide; 1-Deoxy-D-xylulose 5-phosphate; HSO3-; (S)-3-Sulfolactate; (2R)-3-Sulfolactate; 1,2-Dihydroxy-5-(methylthio)pent-1-en-3-one; 2,3-Diketo-5-methylthiopentyl-1-phosphate; 2-Hydroxy-3-keto-5-methylthiopentenyl-1-phosphate; N-Acyl-L-homoserine lactone; 5'-S-Methyl-5'-thioinosine; gamma-L-Glutamyl-L-2-aminobutyrate; Ophthalmate; S-Methyl-1-thio-D-xylulose 5-phosphate

[Modules complete in this genome]
  Cysteine biosynthesis, serine => cysteine (M00021)
  Methionine degradation (M00035)
  Cysteine biosynthesis, homocysteine + serine => cysteine (M00338)
  Methionine biosynthesis, aspartate => homoserine => methionine (M00017)

[Related pathways]
  Glycolysis / Gluconeogenesis; Alanine, aspartate and glutamate metabolism; Glycine, serine and threonine metabolism; Valine, leucine and isoleucine biosynthesis; Taurine and hypotaurine metabolism; Glutathione metabolism; Pyruvate metabolism; Propanoate metabolism; Pantothenate and CoA biosynthesis; Terpenoid backbone biosynthesis; Sulfur metabolism
